UTP and CTP dephosphorylation I

Organism: Oryza rufipogon
Source: OrufipogonCyc enzyme list, placed on PMN pathways by enzyme name (computationally predicted pathway/genome database)

Reactions in order:
1. 2 H2O + UTP => 2 H+ + 2 phosphate + UMP (EC 3.6.1.5; RXN-12199)
   no enzyme is linked to this step in the database
2. UMP + H2O => uridine + phosphate (EC 3.1.3.5; RXN-14025)
   no enzyme is linked to this step in the database
3. 2 H2O + CTP => 2 H+ + 2 phosphate + CMP (EC 3.6.1.5; RXN-12200)
   no enzyme is linked to this step in the database
4. CMP + H2O => cytidine + phosphate (EC 3.1.3.91, 3.1.3.5; RXN-14026)
   enzyme: CMP phosphatase, encoded by ORUFI03G28780
5. ATP + UTP + L-glutamine + H2O => 2 H+ + ADP + phosphate + CTP + L-glutamate (EC 6.3.4.2; CTPSYN-RXN)
   enzyme: CTP synthetase, encoded by ORUFI12G17220, ORUFI01G25600, ORUFI01G27860, ORUFI05G28210, ORUFI05G28280, ORUFI05G28490

Genes (7): ORUFI03G28780, ORUFI12G17220, ORUFI01G25600, ORUFI01G27860, ORUFI05G28210, ORUFI05G28280, ORUFI05G28490

Identifier: PWY-7185
Synonyms: pyrimidine nucleotides dephosphorylation
Pathway class: UTP and CTP Dephosphorylation
Linked pathways: UTP -> superpathway of pyrimidine ribonucleotides de novo biosynthesis
Evidence in the reference record: computational

Summary (from the reference record of this pathway):
General Background The de novo pathway of pyrimidine nucleotide synthesis produces only the uridine ribonucleotide UMP. All other ribo- and deoxyribonucleotides have to be derived from that nucleotide. Neither UMP nor UDP can be directly converted to CMP or CDP, respectively. The only uridine-based nucleotide that can be converted to a cytidine-based nucleotide is the triphosphate form UTP. Thus the conversion of uridine-based nucleotides to cytidine-based nucleotides involves the phosphorylation of the de novo-synthesized UMP to UTP and its conversion to CTP (see UTP and CTP de novo biosynthesis). Since the mono- and diphosphate forms are essential for protein and lipid glycosylation reactions (for example, in compounds such as CDP-glycerol and CMP-3-deoxy-β-D-manno-octulosonate), nucleotide triphosphates need to be dephosphorylated to the mono- and diphosphate forms. There are many enzymes that catalyze phosphorylation, dephosphorylation, and amination of pyrimidine nucleotides, and these enzymes are often restricted to specific taxonomic groups. Thus, several pathway variants exist in MetaCyc to describe these transformations. About This Pathway This pathway is predicted to occur only in eukaryotes and thermophilic bacteria and archaea, since one of its key enzymes, EC 3.6.1.15, nucleoside-triphosphatase, is not present in mesophilic bacteria (note that in this pathway display, the reactions of this enzyme are actually labeled as [EC 3.6.1.5]). This enzyme removes the terminal phosphate group from nucleoside triphosphates, generating the corresponding diphophates. Even though the enzymes EC 6.3.4.2, CTP synthase (glutamine hydrolysing), CTP synthase, and EC 3.1.3.5, 5′-nucleotidase, 5′-nucleotidase, have not been studied in plants at this time, they are predicted to function in them [PMID 16669783].
